Pentose phosphate pathway in Fenollaria massiliensis C0061C2

Genome GCF_023347705.1 (Clostridia); 5 of 8 orthologous groups present.

- Pgl, 6-phosphogluconolactonase (COG0363; EC 3.1.1.31): M1R53_RS03480 (WP_070598752.1, 243 aa)
- Rpe, Ribulose-5-phosphate 3-epimerase (COG0036; EC 5.1.3.1): M1R53_RS03075 (WP_085840313.1, 216 aa)
- RpiB, Ribose 5-phosphate isomerase B (COG0698; EC 5.3.1.6): M1R53_RS01915 (WP_085840575.1, 144 aa)
- TktA, Transketolase (COG0021; EC 2.2.1.1): M1R53_RS04390 (WP_249242113.1, 659 aa)
- TalB, Transaldolase (COG0176; EC 2.2.1.2): M1R53_RS04965 (WP_249242193.1, 213 aa)
Not found in this genome: Zwf (COG0364), Gnd (COG0362), RpiA (COG0120)
